One subsystem of Nitrospira sp. isolate NOB03 (Dengtongchu/Genome-metabolic-model), a genome-scale metabolic model of Nitrospira sp.: 3 reactions and 2 genes.
The model file names no subsystems; reactions are grouped by the subsystem or pathway that their identifiers have in BiGG, VMH, KEGG or MetaCyc, so a group may be only a fragment of its pathway.

- 7,8-Dihydrofolate + H+ + Nicotinamide adenine dinucleotide - reduced → Nicotinamide adenine dinucleotide + 5,6,7,8-Tetrahydrofolate in the cytosol. Dihydrofolate reductase (NAD+) (EC 1.5.1.3), no gene assigned. KEGG R00936; MetaNetX MNXR97402.
- S Aminomethyldihydrolipoylprotein CH6NS2X + 5,6,7,8-Tetrahydrofolate → Dihydrolipolprotein H2S2X + 5,10-Methylenetetrahydrofolate + Ammonium in the cytosol. Glycine cleavage complex (EC 2.1.2.10), encoded by MEX5218233_1. KEGG R04125; MetaNetX MNXR100068.
- Reduced ferredoxin + 3 H+ + 5,10-Methylenetetrahydrofolate → 5-Methyltetrahydrofolate + Oxidized ferredoxin in the cytosol. MRF, encoded by MEX5219047_1.

Subsystem: One carbon pool by folate